Organism: Hirundo rustica rustica. Proteins placed by automatic annotation (unreviewed entries).

Sub-pathway: (S)-3-hydroxy-3-methylglutaryl-CoA from 3-isovaleryl-CoA
Step 1 of 3: isovaleryl-CoA dehydrogenase (EC 1.3.8.4); short-chain acyl-CoA dehydrogenase (EC 1.3.8.1). Genes: DUI87_25471 (A0A3M0JG15)
  3-methylbutanoyl-CoA + oxidized [electron-transfer flavoprotein] + H(+) = 3-methylbut-2-enoyl-CoA + reduced [electron-transfer flavoprotein] [RHEA:12276]
  butanoyl-CoA + oxidized [electron-transfer flavoprotein] + H(+) = (2E)-butenoyl-CoA + reduced [electron-transfer flavoprotein] [RHEA:24004]
  hexanoyl-CoA + oxidized [electron-transfer flavoprotein] + H(+) = (2E)-hexenoyl-CoA + reduced [electron-transfer flavoprotein] [RHEA:43464]
  pentanoyl-CoA + oxidized [electron-transfer flavoprotein] + H(+) = (2E)-pentenoyl-CoA + reduced [electron-transfer flavoprotein] [RHEA:43456]
Step 2 of 3: methylcrotonoyl-CoA carboxylase (EC 6.4.1.4). Genes: DUI87_15061 (A0A3M0KCK7), DUI87_00715 (A0A3M0LB94)
  3-methylbut-2-enoyl-CoA + hydrogencarbonate + ATP = 3-methyl-(2E)-glutaconyl-CoA + ADP + phosphate + H(+) [RHEA:13589]

Pathway: L-leucine degradation (amino-acid degradation) in Hirundo rustica rustica.
